7-cyano-7-deazaguanine biosynthesis in Candidatus Desulfofervidus auxilii

Class: Purine metabolism. Proteins placed by automatic annotation (unreviewed entries).

Member: 6-carboxytetrahydropterin synthase (EC 4.1.2.50). Genes: HS1_001870 (A0A7C1W410)
  7,8-dihydroneopterin 3'-triphosphate + H2O = 6-carboxy-5,6,7,8-tetrahydropterin + triphosphate + acetaldehyde + 2 H(+) [RHEA:27966]
Member: 7-carboxy-7-deazaguanine synthase (EC 4.3.99.3). Genes: queE (HS1_000194, A0A7U4THA1)
  6-carboxy-5,6,7,8-tetrahydropterin + H(+) = 7-carboxy-7-carbaguanine + NH4(+) [RHEA:27974]
Member: 7-cyano-7-deazaguanine synthase (EC 6.3.4.20). Genes: queC (HS1_000632, A0A7U4QJC5)
  7-carboxy-7-carbaguanine + NH4(+) + 2 ATP = 7-cyano-7-carbaguanine + 2 AMP + 2 diphosphate + 2 H(+) [RHEA:27982]
